DUMP biosynthesis in Massariosphaeria phaeospora

Class: Pyrimidine metabolism. Proteins placed by automatic annotation (unreviewed entries).

Sub-pathway: dUMP from dCTP (dUTP route)
Step 2 of 2: dUTP diphosphatase (EC 3.6.1.23). Genes: BDV95DRAFT_563647 (A0A7C8MC62)
  dUTP + H2O = dUMP + diphosphate + H(+) [RHEA:10248]
